# Metabolism of xenobiotics by cytochrome P450 - Prionailurus bengalensis (leopard cat)
KEGG pathway pbg00980
Organism: Prionailurus bengalensis (leopard cat) (Eukaryotes > Animals > Mammals > Carnivora)
The steps and any description are KEGG's general ones. This genome's genes are matched to them by orthology.
Class: Metabolism > Xenobiotics biodegradation and metabolism

[Reactions]
Naphthalene => (1S,2R)-Naphthalene 1,2-oxide + (1R,2S)-Naphthalene 1,2-oxide. Naphthalene + NADPH + Oxygen + H+ <=> (1R,2S)-Naphthalene 1,2-oxide + NADP+ + H2O (R07000, EC 1.14.14.1, 1.14.14.-). Catalysed by cytochrome P450 family 1 subfamily A1: 122468425; cytochrome P450 family 1 subfamily A2: 122468422; cytochrome P450 family 2 subfamily E1: 122493427; cytochrome P450 family 2 subfamily F: 122494019; cytochrome P450 family 2 subfamily S1: 122494011.
(1R,2S)-Naphthalene 1,2-oxide => (1R)-Hydroxy-(2R)-glutathionyl-1,2-dihydronaphthalene. (1R,2S)-Naphthalene 1,2-oxide + Glutathione <=> (1R)-Hydroxy-(2R)-glutathionyl-1,2-dihydronaphthalene (R07002, EC 2.5.1.18). Catalysed by glutathione S-transferase: 122470361, 122470362, 122470363, 122470364, 122470921, MGST1 (122472537), MGST3 (122476214), 122479440, GSTM3 (122480900), 122489625, GSTA4 (122489627), 122489628, 122490469, GSTO1 (122493222), 122493223, MGST2 (122497156); prostaglandin-H2 D-isomerase / glutathione transferase: HPGDS (122478610); glutathione S-transferase kappa 1: GSTK1 (122488454); glutathione S-transferase P: GSTP1 (122484066).
(1R,2S)-Naphthalene 1,2-oxide => 1,2-Dihydronaphthalene-1,2-diol. (1R,2S)-Naphthalene 1,2-oxide + H2O <=> 1,2-Dihydronaphthalene-1,2-diol (R07013, EC 3.3.2.9). Catalysed by microsomal epoxide hydrolase: EPHX1 (122476210).
1,2-Dihydronaphthalene-1,2-diol => Naphthalene-1,2-diol. 1,2-Dihydronaphthalene-1,2-diol + NADP+ <=> Naphthalene-1,2-diol + NADPH + H+ (R07015, EC 1.3.1.20). Catalysed by dihydrodiol dehydrogenase / D-xylose 1-dehydrogenase (NADP): DHDH (122494845).
(1S,2R)-Naphthalene 1,2-oxide => (1R)-Glutathionyl-(2R)-hydroxy-1,2-dihydronaphthalene. (1S,2R)-Naphthalene 1,2-oxide + Glutathione <=> (1R)-Glutathionyl-(2R)-hydroxy-1,2-dihydronaphthalene (R07003, EC 2.5.1.18). Catalysed by glutathione S-transferase: 122470361, 122470362, 122470363, 122470364, 122470921, MGST1, MGST3, 122479440, GSTM3, 122489625, GSTA4, 122489628, 122490469, GSTO1, 122493223, MGST2; prostaglandin-H2 D-isomerase / glutathione transferase: HPGDS; glutathione S-transferase kappa 1: GSTK1; glutathione S-transferase P: GSTP1.
(1S,2R)-Naphthalene 1,2-oxide => (1S)-Hydroxy-(2S)-glutathionyl-1,2-dihydronaphthalene. (1S,2R)-Naphthalene 1,2-oxide + Glutathione <=> (1S)-Hydroxy-(2S)-glutathionyl-1,2-dihydronaphthalene (R07004, EC 2.5.1.18). Catalysed by glutathione S-transferase: 122470361, 122470362, 122470363, 122470364, 122470921, MGST1, MGST3, 122479440, GSTM3, 122489625, GSTA4, 122489628, 122490469, GSTO1, 122493223, MGST2; prostaglandin-H2 D-isomerase / glutathione transferase: HPGDS; glutathione S-transferase kappa 1: GSTK1; glutathione S-transferase P: GSTP1.
(1S,2R)-Naphthalene 1,2-oxide => 1,2-Dihydronaphthalene-1,2-diol. (1S,2R)-Naphthalene 1,2-oxide + H2O <=> 1,2-Dihydronaphthalene-1,2-diol (R07014, EC 3.3.2.9). Catalysed by microsomal epoxide hydrolase: EPHX1.
Naphthalene => (1S,2R)-Naphthalene 1,2-oxide + (1R,2S)-Naphthalene 1,2-oxide. Naphthalene + NADPH + Oxygen + H+ <=> (1S,2R)-Naphthalene 1,2-oxide + NADP+ + H2O (R07001, EC 1.14.14.1, 1.14.14.-). Catalysed by cytochrome P450 family 1 subfamily A1: 122468425; cytochrome P450 family 1 subfamily A2: 122468422; cytochrome P450 family 2 subfamily E1: 122493427; cytochrome P450 family 2 subfamily F: 122494019; cytochrome P450 family 2 subfamily S1: 122494011.
1-Nitronaphthalene => 1-Nitronaphthalene-5,6-oxide + 1-Nitronaphthalene-7,8-oxide. 1-Nitronaphthalene + NADPH + Oxygen + H+ <=> 1-Nitronaphthalene-7,8-oxide + NADP+ + H2O (R07021, EC 1.14.14.1, 1.14.14.-). Catalysed by cytochrome P450 family 1 subfamily A1: 122468425; cytochrome P450 family 1 subfamily A2: 122468422; cytochrome P450 family 2 subfamily E1: 122493427.
1-Nitronaphthalene-7,8-oxide => 1-Nitro-7-hydroxy-8-glutathionyl-7,8-dihydronaphthalene. 1-Nitronaphthalene-7,8-oxide + Glutathione <=> 1-Nitro-7-hydroxy-8-glutathionyl-7,8-dihydronaphthalene (R07023, EC 2.5.1.18). Catalysed by glutathione S-transferase: 122470361, 122470362, 122470363, 122470364, 122470921, MGST1, MGST3, 122479440, GSTM3, 122489625, GSTA4, 122489628, 122490469, GSTO1, 122493223, MGST2; prostaglandin-H2 D-isomerase / glutathione transferase: HPGDS; glutathione S-transferase kappa 1: GSTK1; glutathione S-transferase P: GSTP1.
1-Nitronaphthalene-7,8-oxide => 1-Nitro-7-glutathionyl-8-hydroxy-7,8-dihydronaphthalene. 1-Nitronaphthalene-7,8-oxide + Glutathione <=> 1-Nitro-7-glutathionyl-8-hydroxy-7,8-dihydronaphthalene (R07024, EC 2.5.1.18). Catalysed by glutathione S-transferase: 122470361, 122470362, 122470363, 122470364, 122470921, MGST1, MGST3, 122479440, GSTM3, 122489625, GSTA4, 122489628, 122490469, GSTO1, 122493223, MGST2; prostaglandin-H2 D-isomerase / glutathione transferase: HPGDS; glutathione S-transferase kappa 1: GSTK1; glutathione S-transferase P: GSTP1.
1-Nitronaphthalene-5,6-oxide => 1-Nitro-5-hydroxy-6-glutathionyl-5,6-dihydronaphthalene. 1-Nitronaphthalene-5,6-oxide + Glutathione <=> 1-Nitro-5-hydroxy-6-glutathionyl-5,6-dihydronaphthalene (R07025, EC 2.5.1.18). Catalysed by glutathione S-transferase: 122470361, 122470362, 122470363, 122470364, 122470921, MGST1, MGST3, 122479440, GSTM3, 122489625, GSTA4, 122489628, 122490469, GSTO1, 122493223, MGST2; prostaglandin-H2 D-isomerase / glutathione transferase: HPGDS; glutathione S-transferase kappa 1: GSTK1; glutathione S-transferase P: GSTP1.
1-Nitronaphthalene-5,6-oxide => 1-Nitro-5-glutathionyl-6-hydroxy-5,6-dihydronaphthalene. 1-Nitronaphthalene-5,6-oxide + Glutathione <=> 1-Nitro-5-glutathionyl-6-hydroxy-5,6-dihydronaphthalene (R07026, EC 2.5.1.18). Catalysed by glutathione S-transferase: 122470361, 122470362, 122470363, 122470364, 122470921, MGST1, MGST3, 122479440, GSTM3, 122489625, GSTA4, 122489628, 122490469, GSTO1, 122493223, MGST2; prostaglandin-H2 D-isomerase / glutathione transferase: HPGDS; glutathione S-transferase kappa 1: GSTK1; glutathione S-transferase P: GSTP1.
1-Nitronaphthalene-5,6-oxide => 1-Nitro-5,6-dihydroxy-dihydronaphthalene. 1-Nitronaphthalene-5,6-oxide + H2O <=> 1-Nitro-5,6-dihydroxy-dihydronaphthalene (R07027, EC 3.3.2.9). Catalysed by microsomal epoxide hydrolase: EPHX1.
1-Nitronaphthalene => 1-Nitronaphthalene-5,6-oxide + 1-Nitronaphthalene-7,8-oxide. 1-Nitronaphthalene + NADPH + Oxygen + H+ <=> 1-Nitronaphthalene-5,6-oxide + NADP+ + H2O (R07022, EC 1.14.14.1, 1.14.14.-). Catalysed by cytochrome P450 family 1 subfamily A1: 122468425; cytochrome P450 family 1 subfamily A2: 122468422; cytochrome P450 family 2 subfamily E1: 122493427.
Bromobenzene => Bromobenzene-3,4-oxide. Bromobenzene + NADPH + Oxygen + H+ <=> Bromobenzene-3,4-oxide + NADP+ + H2O (R07066, EC 1.14.14.-). Catalysed by cytochrome P450 family 2 subfamily E1: 122493427.
Bromobenzene-3,4-oxide => 3,4-Dihydro-3-hydroxy-4-S-glutathionyl bromobenzene. Bromobenzene-3,4-oxide + Glutathione <=> 3,4-Dihydro-3-hydroxy-4-S-glutathionyl bromobenzene (R07069, EC 2.5.1.18). Catalysed by glutathione S-transferase: 122470361, 122470362, 122470363, 122470364, 122470921, MGST1, MGST3, 122479440, GSTM3, 122489625, GSTA4, 122489628, 122490469, GSTO1, 122493223, MGST2; prostaglandin-H2 D-isomerase / glutathione transferase: HPGDS; glutathione S-transferase kappa 1: GSTK1; glutathione S-transferase P: GSTP1.
Bromobenzene-3,4-oxide => Bromobenzene-3,4-dihydrodiol. Bromobenzene-3,4-oxide + H2O <=> Bromobenzene-3,4-dihydrodiol (R07071, EC 3.3.2.9). Catalysed by microsomal epoxide hydrolase: EPHX1.
4-Bromophenol => 4-Bromophenol-2,3-epoxide. 4-Bromophenol + NADPH + Oxygen + H+ <=> 4-Bromophenol-2,3-epoxide + NADP+ + H2O (R07075, EC 1.14.14.-). Catalysed by cytochrome P450 family 2 subfamily E1: 122493427.
Bromobenzene => Bromobenzene-2,3-oxide. Bromobenzene + NADPH + Oxygen + H+ <=> Bromobenzene-2,3-oxide + NADP+ + H2O (R07068, EC 1.14.14.-). Catalysed by cytochrome P450 family 2 subfamily E1: 122493427.
Bromobenzene-2,3-oxide => 2,3-Dihydro-2-S-glutathionyl-3-hydroxy bromobenzene. Bromobenzene-2,3-oxide + Glutathione <=> 2,3-Dihydro-2-S-glutathionyl-3-hydroxy bromobenzene (R07070, EC 2.5.1.18). Catalysed by glutathione S-transferase: 122470361, 122470362, 122470363, 122470364, 122470921, MGST1, MGST3, 122479440, GSTM3, 122489625, GSTA4, 122489628, 122490469, GSTO1, 122493223, MGST2; prostaglandin-H2 D-isomerase / glutathione transferase: HPGDS; glutathione S-transferase kappa 1: GSTK1; glutathione S-transferase P: GSTP1.
Bromobenzene-2,3-oxide => Bromobenzene-2,3-dihydrodiol. Bromobenzene-2,3-oxide + H2O <=> Bromobenzene-2,3-dihydrodiol (R07072, EC 3.3.2.9). Catalysed by microsomal epoxide hydrolase: EPHX1.
Benzo[a]pyrene => Benzo[a]pyrene-4,5-oxide + Benzo[a]pyrene-9,10-oxide + Benzo[a]pyrene-7,8-oxide. Benzo[a]pyrene + NADPH + Oxygen + H+ <=> Benzo[a]pyrene-9,10-oxide + NADP+ + H2O (R07079, EC 1.14.14.1). Catalysed by cytochrome P450 family 1 subfamily A1: 122468425; cytochrome P450 family 1 subfamily B1: 122497249.
Benzo[a]pyrene-7,8-oxide => Benzo[a]pyrene-7,8-dihydrodiol. Benzo[a]pyrene-7,8-oxide + H2O <=> Benzo[a]pyrene-7,8-dihydrodiol (R07082, EC 3.3.2.9). Catalysed by microsomal epoxide hydrolase: EPHX1.
Benzo[a]pyrene-7,8-dihydrodiol => 7,8-Dihydro-7-hydroxy-8-S-glutathionyl-benzo[a]pyrene. Benzo[a]pyrene-7,8-dihydrodiol + Glutathione <=> 7,8-Dihydro-7-hydroxy-8-S-glutathionyl-benzo[a]pyrene + H2O (R07084, EC 2.5.1.18). Catalysed by glutathione S-transferase: 122470361, 122470362, 122470363, 122470364, 122470921, MGST1, MGST3, 122479440, GSTM3, 122489625, GSTA4, 122489628, 122490469, GSTO1, 122493223, MGST2; prostaglandin-H2 D-isomerase / glutathione transferase: HPGDS; glutathione S-transferase kappa 1: GSTK1; glutathione S-transferase P: GSTP1.
Benzo[a]pyrene-7,8-dihydrodiol => Benzo[a]pyrene-7,8-dihydrodiol-9,10-oxide. Benzo[a]pyrene-7,8-dihydrodiol + NADPH + Oxygen + H+ <=> Benzo[a]pyrene-7,8-dihydrodiol-9,10-oxide + NADP+ + H2O (R07085, EC 1.14.14.1). Catalysed by cytochrome P450 family 1 subfamily A1: 122468425; cytochrome P450 family 1 subfamily B1: 122497249.
9-Hydroxybenzo[a]pyrene => 9-Hydroxybenzo[a]pyrene-4,5-oxide. 9-Hydroxybenzo[a]pyrene + NADPH + Oxygen + H+ <=> 9-Hydroxybenzo[a]pyrene-4,5-oxide + NADP+ + H2O (R07087, EC 1.14.14.1). Catalysed by cytochrome P450 family 1 subfamily A1: 122468425; cytochrome P450 family 1 subfamily B1: 122497249.
Benzo[a]pyrene-4,5-oxide => 4,5-Dihydro-4-hydroxy-5-S-glutathionyl-benzo[a]pyrene. Benzo[a]pyrene-4,5-oxide + Glutathione <=> 4,5-Dihydro-4-hydroxy-5-S-glutathionyl-benzo[a]pyrene (R07083, EC 2.5.1.18). Catalysed by glutathione S-transferase: 122470361, 122470362, 122470363, 122470364, 122470921, MGST1, MGST3, 122479440, GSTM3, 122489625, GSTA4, 122489628, 122490469, GSTO1, 122493223, MGST2; prostaglandin-H2 D-isomerase / glutathione transferase: HPGDS; glutathione S-transferase kappa 1: GSTK1; glutathione S-transferase P: GSTP1.
Benzo[a]pyrene => Benzo[a]pyrene-4,5-oxide + Benzo[a]pyrene-9,10-oxide + Benzo[a]pyrene-7,8-oxide. Benzo[a]pyrene + NADPH + Oxygen + H+ <=> Benzo[a]pyrene-7,8-oxide + NADP+ + H2O (R07080, EC 1.14.14.1). Catalysed by cytochrome P450 family 1 subfamily A1: 122468425; cytochrome P450 family 1 subfamily B1: 122497249.
Benzo[a]pyrene => Benzo[a]pyrene-4,5-oxide + Benzo[a]pyrene-9,10-oxide + Benzo[a]pyrene-7,8-oxide. Benzo[a]pyrene + NADPH + Oxygen + H+ <=> Benzo[a]pyrene-4,5-oxide + NADP+ + H2O (R07081, EC 1.14.14.1). Catalysed by cytochrome P450 family 1 subfamily A1: 122468425; cytochrome P450 family 1 subfamily B1: 122497249.
1,1-Dichloroethylene => 2,2-Dichloroacetaldehyde. 1,1-Dichloroethylene + NADPH + Oxygen + H+ <=> 2,2-Dichloroacetaldehyde + NADP+ + H2O (R07088, EC 1.14.14.-). Catalysed by cytochrome P450 family 2 subfamily E1: 122493427.
2,2-Dichloroacetaldehyde => S-(2,2-Dichloro-1-hydroxy)ethyl glutathione. 2,2-Dichloroacetaldehyde + Glutathione <=> S-(2,2-Dichloro-1-hydroxy)ethyl glutathione (R07091, EC 2.5.1.18). Catalysed by glutathione S-transferase: 122470361, 122470362, 122470363, 122470364, 122470921, MGST1, MGST3, 122479440, GSTM3, 122489625, GSTA4, 122489628, 122490469, GSTO1, 122493223, MGST2; prostaglandin-H2 D-isomerase / glutathione transferase: HPGDS; glutathione S-transferase kappa 1: GSTK1; glutathione S-transferase P: GSTP1.
1,1-Dichloroethylene => 1,1-Dichloroethylene epoxide. 1,1-Dichloroethylene + NADPH + Oxygen + H+ <=> 1,1-Dichloroethylene epoxide + NADP+ + H2O (R07089, EC 1.14.14.-). Catalysed by cytochrome P450 family 2 subfamily E1: 122493427.
1,1-Dichloroethylene epoxide => 2-(S-Glutathionyl)acetyl chloride. 1,1-Dichloroethylene epoxide + Glutathione <=> 2-(S-Glutathionyl)acetyl chloride + Hydrochloric acid (R07092, EC 2.5.1.18). Catalysed by glutathione S-transferase: 122470361, 122470362, 122470363, 122470364, 122470921, MGST1, MGST3, 122479440, GSTM3, 122489625, GSTA4, 122489628, 122490469, GSTO1, 122493223, MGST2; prostaglandin-H2 D-isomerase / glutathione transferase: HPGDS; glutathione S-transferase kappa 1: GSTK1; glutathione S-transferase P: GSTP1.
2-(S-Glutathionyl)acetyl chloride => 2-(S-Glutathionyl)acetyl glutathione. 2-(S-Glutathionyl)acetyl chloride + Glutathione <=> 2-(S-Glutathionyl)acetyl glutathione + Hydrochloric acid (R07094, EC 2.5.1.18). Catalysed by glutathione S-transferase: 122470361, 122470362, 122470363, 122470364, 122470921, MGST1, MGST3, 122479440, GSTM3, 122489625, GSTA4, 122489628, 122490469, GSTO1, 122493223, MGST2; prostaglandin-H2 D-isomerase / glutathione transferase: HPGDS; glutathione S-transferase kappa 1: GSTK1; glutathione S-transferase P: GSTP1.
1,1-Dichloroethylene => Chloroacetyl chloride. 1,1-Dichloroethylene + NADPH + Oxygen + H+ <=> Chloroacetyl chloride + NADP+ + H2O (R07090, EC 1.14.14.-). Catalysed by cytochrome P450 family 2 subfamily E1: 122493427.
Chloroacetyl chloride => S-(2-Chloroacetyl)glutathione. Chloroacetyl chloride + Glutathione <=> S-(2-Chloroacetyl)glutathione + Hydrochloric acid (R07093, EC 2.5.1.18). Catalysed by glutathione S-transferase: 122470361, 122470362, 122470363, 122470364, 122470921, MGST1, MGST3, 122479440, GSTM3, 122489625, GSTA4, 122489628, 122490469, GSTO1, 122493223, MGST2; prostaglandin-H2 D-isomerase / glutathione transferase: HPGDS; glutathione S-transferase kappa 1: GSTK1; glutathione S-transferase P: GSTP1.
Trichloroethene => TCE epoxide. Trichloroethene + NADPH + Oxygen + H+ <=> TCE epoxide + NADP+ + H2O (R07098, EC 1.14.14.1, 1.14.14.-). Catalysed by cytochrome P450 family 1 subfamily A1: 122468425; cytochrome P450 family 1 subfamily A2: 122468422; cytochrome P450 family 2 subfamily E1: 122493427.
Trichloroethene <=> Chloral. Trichloroethene + NADPH + Oxygen + H+ <=> Chloral + NADP+ + H2O (R07099, EC 1.14.14.1, 1.14.14.-). Catalysed by cytochrome P450 family 1 subfamily A1: 122468425; cytochrome P450 family 1 subfamily A2: 122468422; cytochrome P450 family 2 subfamily E1: 122493427.
Chloral hydrate => Trichloroacetate. Chloral hydrate + NAD+ <=> Trichloroacetate + NADH + H+ (R07104, EC 1.2.1.5). Catalysed by aldehyde dehydrogenase (NAD(P)+): 122484071, ALDH3B1 (122484075), ALDH3A1 (122485015).
Chloral hydrate => Trichloroethanol. Chloral hydrate + NADH + H+ <=> Trichloroethanol + NAD+ + H2O (R07105, EC 1.1.1.1). Catalysed by S-(hydroxymethyl)glutathione dehydrogenase / alcohol dehydrogenase: 122478282; alcohol dehydrogenase 1/7: 122478263; alcohol dehydrogenase 4: ADH4 (122478275).
Trichloroethanol <=> Trichloroethanol glucuronide. Trichloroethanol + UDP-glucuronate <=> Trichloroethanol glucuronide + UDP (R07106, EC 2.4.1.17). Catalysed by glucuronosyltransferase: 122478835, 122478837, 122481934.
Trichloroethanol => Trichloroacetate. Trichloroethanol + 2 NADPH + 2 Oxygen + 2 H+ <=> Trichloroacetate + 2 NADP+ + 3 H2O (R07107, EC 1.14.14.-). Catalysed by cytochrome P450 family 2 subfamily E1: 122493427.
Trichloroethene => S-(1,2-Dichlorovinyl)glutathione. Trichloroethene + Glutathione <=> S-(1,2-Dichlorovinyl)glutathione + Hydrochloric acid (R07100, EC 2.5.1.18). Catalysed by glutathione S-transferase: 122470361, 122470362, 122470363, 122470364, 122470921, MGST1, MGST3, 122479440, GSTM3, 122489625, GSTA4, 122489628, 122490469, GSTO1, 122493223, MGST2; prostaglandin-H2 D-isomerase / glutathione transferase: HPGDS; glutathione S-transferase kappa 1: GSTK1; glutathione S-transferase P: GSTP1.
1,2-Dibromoethane => 2-Bromoacetaldehyde. 1,2-Dibromoethane + NADPH + Oxygen + H+ <=> 2-Bromoacetaldehyde + NADP+ + H2O + Hydrobromic acid (R07112, EC 1.14.14.-). Catalysed by cytochrome P450 family 2 subfamily E1: 122493427.
2-Bromoacetaldehyde => S-(Formylmethyl)glutathione. 2-Bromoacetaldehyde + Glutathione <=> S-(Formylmethyl)glutathione + Hydrobromic acid (R07116, EC 2.5.1.18). Catalysed by glutathione S-transferase: 122470361, 122470362, 122470363, 122470364, 122470921, MGST1, MGST3, 122479440, GSTM3, 122489625, GSTA4, 122489628, 122490469, GSTO1, 122493223, MGST2; prostaglandin-H2 D-isomerase / glutathione transferase: HPGDS; glutathione S-transferase kappa 1: GSTK1; glutathione S-transferase P: GSTP1.
1,2-Dibromoethane => Glutathione episulfonium ion. 1,2-Dibromoethane + Glutathione + H+ <=> Glutathione episulfonium ion + 2 Hydrobromic acid (R07113, EC 2.5.1.18). Catalysed by glutathione S-transferase: 122470361, 122470362, 122470363, 122470364, 122470921, MGST1, MGST3, 122479440, GSTM3, 122489625, GSTA4, 122489628, 122490469, GSTO1, 122493223, MGST2; prostaglandin-H2 D-isomerase / glutathione transferase: HPGDS; glutathione S-transferase kappa 1: GSTK1; glutathione S-transferase P: GSTP1.
Aflatoxin B1 => Aflatoxin M1. Aflatoxin B1 + Oxygen + NADPH + H+ <=> Aflatoxin M1 + H2O + NADP+ (R09405, EC 1.14.14.1). Catalysed by cytochrome P450 family 1 subfamily A2: 122468422.
Aflatoxin B1 => Aflatoxin B1-endo-8,9-epoxide. Aflatoxin B1 + Oxygen + NADPH + H+ <=> Aflatoxin B1-endo-8,9-epoxide + H2O + NADP+ (R09407, EC 1.14.14.1). Catalysed by cytochrome P450 family 1 subfamily A2: 122468422.
Aflatoxin B1 => Aflatoxin B1-exo-8,9-epoxide. Aflatoxin B1 + Oxygen + NADPH + H+ <=> Aflatoxin B1-exo-8,9-epoxide + H2O + NADP+ (R09408, EC 1.14.14.1). Catalysed by cytochrome P450 family 1 subfamily A2: 122468422.
Aflatoxin B1-exo-8,9-epoxide => Aflatoxin B1exo-8,9-epoxide-GSH. Aflatoxin B1-exo-8,9-epoxide + Glutathione <=> Aflatoxin B1exo-8,9-epoxide-GSH (R09409, EC 2.5.1.18). Catalysed by glutathione S-transferase: 122470361, 122470362, 122470363, 122470364, 122470921, MGST1, MGST3, 122479440, GSTM3, 122489625, GSTA4, 122489628, 122490469, GSTO1, 122493223, MGST2; prostaglandin-H2 D-isomerase / glutathione transferase: HPGDS; glutathione S-transferase kappa 1: GSTK1; glutathione S-transferase P: GSTP1.
Aflatoxin B1-exo-8,9-epoxide => Aflatoxin B1 diol. Aflatoxin B1-exo-8,9-epoxide + H2O <=> Aflatoxin B1 diol (R09410, EC 3.3.2.9). Catalysed by microsomal epoxide hydrolase: EPHX1.
Aflatoxin B1 dialdehyde <=> 1,2,3,4-Tetrahydro-alpha,7-dihydroxy-beta-(hydroxymethyl)-9-methoxy-3,4-dioxocyclopenta[c][1]benzopyran-6-propanal (R09412). Catalysed by aflatoxin B1 aldehyde reductase: 122480014.
1,2,3,4-Tetrahydro-alpha,7-dihydroxy-beta-(hydroxymethyl)-9-methoxy-3,4-dioxocyclopenta[c][1]benzopyran-6-propanal <=> 6-[2,3-Dihydroxy-1-(hydroxymethyl)propyl]-1,2-dihydro-7-hydroxy-9-methoxy-cyclopenta[c][1]benzopyran-3,4-dione (R09414). Catalysed by aflatoxin B1 aldehyde reductase: 122480014.
Aflatoxin B1 dialdehyde <=> alpha-(1,2-Dihydroxyethyl)-1,2,3,4-tetrahydro-7-hydroxy-9-methoxy-3,4-dioxocyclopenta[c][1]benzopyran-6-acetaldehyde (R09413). Catalysed by aflatoxin B1 aldehyde reductase: 122480014.
alpha-(1,2-Dihydroxyethyl)-1,2,3,4-tetrahydro-7-hydroxy-9-methoxy-3,4-dioxocyclopenta[c][1]benzopyran-6-acetaldehyde <=> 6-[2,3-Dihydroxy-1-(hydroxymethyl)propyl]-1,2-dihydro-7-hydroxy-9-methoxy-cyclopenta[c][1]benzopyran-3,4-dione (R09415). Catalysed by aflatoxin B1 aldehyde reductase: 122480014.
7,12-Dimethylbenz[a]anthracene => 1a,11b-Dihydro-4,9-dimethylbenz[a]anthra[3,4-b]oxirene. 7,12-Dimethylbenz[a]anthracene + Oxygen + NADPH + H+ <=> 1a,11b-Dihydro-4,9-dimethylbenz[a]anthra[3,4-b]oxirene + H2O + NADP+ (R09416, EC 1.14.14.1). Catalysed by cytochrome P450 family 1 subfamily B1: 122497249.
1a,11b-Dihydro-4,9-dimethylbenz[a]anthra[3,4-b]oxirene => trans-3,4-Dihydro-3,4-dihydroxy-7,12-dimethylbenz[a]anthracene. 1a,11b-Dihydro-4,9-dimethylbenz[a]anthra[3,4-b]oxirene + H2O <=> trans-3,4-Dihydro-3,4-dihydroxy-7,12-dimethylbenz[a]anthracene (R09417, EC 3.3.2.9). Catalysed by microsomal epoxide hydrolase: EPHX1.
trans-3,4-Dihydro-3,4-dihydroxy-7,12-dimethylbenz[a]anthracene => (1aalpha,2beta,3alpha,11calpha)-1a,2,3,11c-Tetrahydro-6,11-dimethylbenzo[6,7]phenanthro[3,4-b]oxirene-2,3-diol. trans-3,4-Dihydro-3,4-dihydroxy-7,12-dimethylbenz[a]anthracene + Oxygen + NADPH + H+ <=> (1aalpha,2beta,3alpha,11calpha)-1a,2,3,11c-Tetrahydro-6,11-dimethylbenzo[6,7]phenanthro[3,4-b]oxirene-2,3-diol + H2O + NADP+ (R09418, EC 1.14.14.1). Catalysed by cytochrome P450 family 1 subfamily A1: 122468425; cytochrome P450 family 1 subfamily B1: 122497249.
4-(N-Nitrosomethylamino)-1-(3-pyridyl)-1-butanone => 4-(Methylnitrosamino)-1-(3-pyridyl)-1-butanol. 4-(N-Nitrosomethylamino)-1-(3-pyridyl)-1-butanone + NADPH + H+ <=> 4-(Methylnitrosamino)-1-(3-pyridyl)-1-butanol + NADP+ (R09420, EC 1.1.1.146, 1.1.1.184). Catalysed by carbonyl reductase 1: 122491188, 122491190, 122491191, 122491194, 122491195, 122492251, 122492252, 122492253; carbonyl reductase 2: 122485973; carbonyl reductase 3: CBR3 (122491187); corticosteroid 11-beta-dehydrogenase isozyme 1: HSD11B1 (122476530), HSD11B1L (122486763).
Links 4-(Methylnitrosamino)-1-(3-pyridyl)-1-butanol and 4-(Methylnitrosamino)-1-(3-pyridyl)-1-butanol glucuronide. 4-(Methylnitrosamino)-1-(3-pyridyl)-1-butanol + UDP-glucuronate <=> 4-(Methylnitrosamino)-1-(3-pyridyl)-1-butanol glucuronide + UDP (R09426, EC 2.4.1.17). Catalysed by glucuronosyltransferase: 122478835, 122478837, 122481934.
Links 4-(Methylnitrosamino)-1-(3-pyridyl)-1-butanol and NNAL-N-glucuronide. 4-(Methylnitrosamino)-1-(3-pyridyl)-1-butanol + UDP-glucuronate <=> NNAL-N-glucuronide + UDP (R09427, EC 2.4.1.17). Catalysed by glucuronosyltransferase: 122478835, 122478837, 122481934.
4-(N-Nitrosomethylamino)-1-(3-pyridyl)-1-butanone => 4-[(Hydroxymethyl)nitrosoamino]-1-(3-pyridinyl)-1-butanone. 4-(N-Nitrosomethylamino)-1-(3-pyridyl)-1-butanone + Oxygen + NADPH + H+ <=> 4-[(Hydroxymethyl)nitrosoamino]-1-(3-pyridinyl)-1-butanone + H2O + NADP+ (R09421, EC 1.14.14.-). Catalysed by cytochrome P450 family 2 subfamily E1: 122493427.
4-(N-Nitrosomethylamino)-1-(3-pyridyl)-1-butanone => 4-Hydroxy-4-(methylnitrosoamino)-1-(3-pyridinyl)-1-butanone. 4-(N-Nitrosomethylamino)-1-(3-pyridyl)-1-butanone + Oxygen + NADPH + H+ <=> 4-Hydroxy-4-(methylnitrosoamino)-1-(3-pyridinyl)-1-butanone + H2O + NADP+ (R09423, EC 1.14.14.1). Catalysed by cytochrome P450 family 1 subfamily A1: 122468425.
7,12-Dimethylbenz[a]anthracene => 7,12-Dimethylbenz[a]anthracene 5,6-oxide. 7,12-Dimethylbenz[a]anthracene + Oxygen + NADPH + H+ <=> 7,12-Dimethylbenz[a]anthracene 5,6-oxide + H2O + NADP+ (R09442, EC 1.14.14.1). Catalysed by cytochrome P450 family 1 subfamily A1: 122468425; cytochrome P450 family 1 subfamily B1: 122497249.
7,12-Dimethylbenz[a]anthracene 5,6-oxide => trans-5,6-Dihydro-5,6-dihydroxy-7,12-dimethylbenz[a]anthracene. 7,12-Dimethylbenz[a]anthracene 5,6-oxide + H2O <=> trans-5,6-Dihydro-5,6-dihydroxy-7,12-dimethylbenz[a]anthracene (R09443, EC 3.3.2.9). Catalysed by microsomal epoxide hydrolase: EPHX1.
